Protein modification > phosphorylation > TKL protein kinase superfamily > LRR-VIII protein kinase families
Actinidia chinensis, MapMan bin assignment (PLAZA 5.0)

Identifier: 18.4.1.8
Parent bin: Protein modification > phosphorylation > TKL protein kinase superfamily
Child terms with annotated genes: Protein modification > phosphorylation > TKL protein kinase superfamily > LRR-VIII protein kinase families > protein kinase (LRR-VIII-1) (6); Protein modification > phosphorylation > TKL protein kinase superfamily > LRR-VIII protein kinase families > protein kinase (LRR-VIII-2) (4)

Protein modification > phosphorylation > TKL protein kinase superfamily > LRR-VIII protein kinase families > protein kinase (LRR-VIII-1) (6):
Actinidia11634, Actinidia11485, Actinidia01645, Actinidia11484, Actinidia23153, Actinidia11716

Protein modification > phosphorylation > TKL protein kinase superfamily > LRR-VIII protein kinase families > protein kinase (LRR-VIII-2) (4):
Actinidia39533, Actinidia16764, Actinidia00876, Actinidia07369
